5-phospho-alpha-D-ribose 1-diphosphate biosynthesis in Dokdonella immobilis

Class: Metabolic intermediate biosynthesis. Proteins placed by automatic annotation (unreviewed entries).

Sub-pathway: 5-phospho-alpha-D-ribose 1-diphosphate from D-ribose 5-phosphate (route I)
Step 1 of 1: ribose-phosphate diphosphokinase (EC 2.7.6.1). Genes: prs (SAMN05216289_11710, A0A1I4YER6)
  D-ribose 5-phosphate + ATP = 5-phospho-alpha-D-ribose 1-diphosphate + AMP + H(+) [RHEA:15609]
